Organism: Heliophilum fasciatum. Proteins placed by automatic annotation (unreviewed entries).

Other members. Genes: lspA (EDD73_10436, A0A4R2RXB3)

Pathway: lipoprotein biosynthesis (signal peptide cleavage) (protein modification) in Heliophilum fasciatum.
